Propanoate degradation in Mycobacterium vicinigordonae

Class: Organic acid metabolism. Proteins placed by automatic annotation (unreviewed entries).

Member: aconitate hydratase (EC 4.2.1.3); 2-methylisocitrate dehydratase (EC 4.2.1.99). Genes: acnA (H0P51_12370, A0A7D6E101)
  citrate = D-threo-isocitrate [RHEA:10336]
  (2S,3R)-3-hydroxybutane-1,2,3-tricarboxylate = 2-methyl-cis-aconitate + H2O [RHEA:17941]
Member: methylisocitrate lyase (EC 4.1.3.30). Genes: prpB (H0P51_22090, A0A7D6HSK9)
  (2S,3R)-3-hydroxybutane-1,2,3-tricarboxylate = pyruvate + succinate [RHEA:16809]
Member: 2-methylisocitrate dehydratase (EC 4.2.1.99). Genes: leuC (H0P51_09470, A0A7D6E0B1)
  (2S,3R)-3-hydroxybutane-1,2,3-tricarboxylate = 2-methyl-cis-aconitate + H2O [RHEA:17941]
